# Coenzyme metabolism > iron-sulfur cluster assembly machinery > plastidial SUF system > assembly phase

Organism: Ceratophyllum demersum
Source: MapMan bin assignment (PLAZA 5.0)

Coenzyme metabolism > iron-sulfur cluster assembly machinery > plastidial SUF system > assembly phase > SUF-BCD scaffold complex (4):
CDE07G1672 CDE07G0300 CDE06G1524 CDE06G2681

Coenzyme metabolism > iron-sulfur cluster assembly machinery > plastidial SUF system > assembly phase > SUF-SE sulfur transfer complex (5):
CDE04G1995 CDE10G0484 CDE10G0817 CDE04G0986 CDE09G1335

Identifier: 7.11.1.1
Parent bin: Coenzyme metabolism > iron-sulfur cluster assembly machinery > plastidial SUF system
Child terms with annotated genes: Coenzyme metabolism > iron-sulfur cluster assembly machinery > plastidial SUF system > assembly phase > SUF-BCD scaffold complex (4); Coenzyme metabolism > iron-sulfur cluster assembly machinery > plastidial SUF system > assembly phase > SUF-SE sulfur transfer complex (5)
